# Aminobenzoate degradation - Methanospirillum purgamenti
KEGG pathway mrtj00627
Organism: Methanospirillum purgamenti (Prokaryotes > Archaea > Methanobacteriota > Methanospirillum)
The steps and any description are KEGG's general ones. This genome's genes are matched to them by orthology.
Class: Metabolism > Xenobiotics biodegradation and metabolism

Reactions:
* Benzoyl phosphate => Benzoate. Benzoyl phosphate + H2O <=> Benzoate + Orthophosphate (R01421, EC 3.6.1.7). Catalysed by acylphosphatase: KHC33_05800, KHC33_08015.
* Phenol => 4-Hydroxybenzoate. 4-Hydroxybenzoate <=> Phenol + CO2 (R01238, EC 4.1.1.61). Catalysed by flavin prenyltransferase: KHC33_16810.
